Organism: Panicum hallii
Source: MapMan bin assignment (PLAZA 5.0)

Factor (2):
Pahal.2G436900, Pahal.2G461100

MapMan bin: Chromatin organisation > nucleosome remodeling > other chromatin remodeling activities > SMARCAL1-like group
Identifier: 12.4.8.4
Parent bin: Chromatin organisation > nucleosome remodeling > other chromatin remodeling activities
Child terms with annotated genes: Chromatin organisation > nucleosome remodeling > other chromatin remodeling activities > SMARCAL1-like group > chromatin remodeling factor (SMARCAL1) (2)
